Sterol Biosynthesis in Propionibacterium cyclohexanicum DSM 16859
Subsystem of EMBL GEMs Propionibacterium cyclohexanicum DSM 16859, a genome-scale metabolic model of Propionibacterium cyclohexanicum DSM 16859. It holds 6 reactions and 3 genes.
The model file names no subsystems; reactions are grouped by the subsystem or pathway that their identifiers have in BiGG, VMH, KEGG or MetaCyc, so a group may be only a fragment of its pathway.

- ATP + R Mevalonate => ADP + H+ + R 5 Phosphomevalonate in the cytosol. Mevalonate kinase  atp (EC 2.7.1.36), encoded by WP_091967226.1.
- ATP + R 5 Phosphomevalonate => ADP + R 5 Diphosphomevalonate in the cytosol. Phosphomevalonate kinase (EC 2.7.4.2), encoded by WP_091966957.1.
- ATP + R 5 Diphosphomevalonate => ADP + CO2 + Isopentenyl diphosphate + Phosphate in the cytosol. Diphosphomevalonate decarboxylase (EC 4.1.1.33), encoded by WP_091966959.1.
- CTP + R Mevalonate => CDP + H+ + R 5 Phosphomevalonate in the cytosol. Mevalonate kinase  ctp (EC 2.7.1.36), encoded by WP_091967226.1.
- GTP + R Mevalonate => GDP + H+ + R 5 Phosphomevalonate in the cytosol. Mevalonate kinase  gtp (EC 2.7.1.36), encoded by WP_091967226.1.
- UTP + R Mevalonate => H+ + UDP + R 5 Phosphomevalonate in the cytosol. Mevalonate kinase  utp (EC 2.7.1.36), encoded by WP_091967226.1.

Genes: WP_091966959.1, WP_091967226.1, WP_091966957.1